Melanin biosynthesis in Aspergillus oryzae
Subsystem of pAo_NRRL_35890 (panAsp-GEM), a genome-scale metabolic model of Aspergillus oryzae. It holds 4 reactions and 9 genes.

1. Tyrosinase, EC 1.14.18.1
   oxygen + L-tyrosine → L-dopaquinone + H2O  (extracellular)
   Genes: cluster_10473 or cluster_12676 or cluster_5411 or cluster_5521

2. Tyrosinase, EC 1.14.18.1
   oxygen + L-tyrosine → L-dopaquinone + H2O  (cytoplasm)
   Genes: cluster_1103 or cluster_12676 or cluster_3325 or cluster_3446 or cluster_6225 or cluster_7055

3. Spontaneous conversion
   L-dopaquinone → 2,3-dihydroxyindole  (cytoplasm)

4. Spontaneous conversion
   2,3-dihydroxyindole → melanins  (cytoplasm)

Genes: cluster_10473, cluster_12676, cluster_5411, cluster_5521, cluster_1103, cluster_3325, cluster_3446, cluster_6225, cluster_7055